# RNA biosynthesis > organelle machinery > RNA polymerase activities > plastid-encoded RNA polymerase (PEP) complex > essential co-factor components > component PAP11/MURE

Organism: Triticum aestivum
Source: MapMan bin assignment (PLAZA 5.0)

Genes assigned to this bin (3):
- LOC123051626 (UDP-N-acetylmuramoyl-L-alanyl-D-glutamate--2,6-diaminopimelate ligase MurE homolog, chloroplastic)
- LOC123127634 (UDP-N-acetylmuramoyl-L-alanyl-D-glutamate--2,6-diaminopimelate ligase MurE homolog, chloroplastic)
- LOC123181597 (UDP-N-acetylmuramoyl-L-alanyl-D-glutamate--2,6-diaminopimelate ligase MurE homolog, chloroplastic)

Identifier: 15.6.1.2.2.11
Parent bin: RNA biosynthesis > organelle machinery > RNA polymerase activities > plastid-encoded RNA polymerase (PEP) complex > essential co-factor components
